Glycerophospholipid metabolism in Schleiferilactobacillus perolens DSM 12744

Class: Membrane lipid metabolism. Proteins placed by automatic annotation (unreviewed entries).

Member: glycerol-3-phosphate dehydrogenase [NAD(P)(+)] (EC 1.1.1.94); glycerol-3-phosphate dehydrogenase (NAD(+)) (EC 1.1.1.8). Genes: gpsA (FD09_GL002289, A0A0R1MZB5)
  sn-glycerol 3-phosphate + NAD(+) = dihydroxyacetone phosphate + NADH + H(+) [RHEA:11092]
  sn-glycerol 3-phosphate + NADP(+) = dihydroxyacetone phosphate + NADPH + H(+) [RHEA:11096]
